Ubiquinone biosynthesis in Thamnophis sirtalis

Class: Cofactor biosynthesis. Proteins placed by automatic annotation (unreviewed entries).

Member: 3-demethylubiquinol 3-O-methyltransferase (EC 2.1.1.64); polyprenyldihydroxybenzoate methyltransferase (EC 2.1.1.114). Genes: COQ3 (A0A6I9X0K3)
  a 3-demethylubiquinol + S-adenosyl-L-methionine = a ubiquinol + S-adenosyl-L-homocysteine + H(+) [RHEA:44380]
  a 3-demethylubiquinone + S-adenosyl-L-methionine = a ubiquinone + S-adenosyl-L-homocysteine [RHEA:81215]
  a 3,4-dihydroxy-5-(all-trans-polyprenyl)benzoate + S-adenosyl-L-methionine = a 4-hydroxy-3-methoxy-5-(all-trans-polyprenyl)benzoate + S-adenosyl-L-homocysteine + H(+) [RHEA:44452]
Member: 4-hydroxybenzoate polyprenyltransferase (EC 2.5.1.39). Genes: UBIAD1 (A0A6I9Y2R4)
  all-trans-decaprenyl diphosphate + 4-hydroxybenzoate = 4-hydroxy-3-(all-trans-decaprenyl)benzoate + diphosphate [RHEA:44564]
  menadiol + (2E,6E,10E)-geranylgeranyl diphosphate = menaquinol-4 + diphosphate [RHEA:74083]
Member: 2-methoxy-6-polyprenylphenol 4-hydroxylase (EC 1.14.15.46); 4-hydroxy-3-polyprenylbenzoate 5-hydroxylase (EC 1.14.15.45). Genes: COQ6 (A0A6I9X6R8)
  a 2-methoxy-6-(all-trans-polyprenyl)phenol + 2 reduced [2Fe-2S]-[ferredoxin] + O2 + 2 H(+) = a 2-methoxy-6-(all-trans-polyprenyl)benzene-1,4-diol + 2 oxidized [2Fe-2S]-[ferredoxin] + H2O [RHEA:81183]
  a 4-hydroxy-3-(all-trans-polyprenyl)benzoate + 2 reduced [2Fe-2S]-[ferredoxin] + O2 + 2 H(+) = a 3,4-dihydroxy-5-(all-trans-polyprenyl)benzoate + 2 oxidized [2Fe-2S]-[ferredoxin] + H2O [RHEA:81195]
Other members. Genes: ADCK3 (A0A6I9X0N3), COQ9 (A0A6I9YX64)
